Phosphatidylcholine biosynthesis in Musa acuminata subsp. malaccensis

Class: Phospholipid metabolism. Proteins placed by automatic annotation (unreviewed entries).

Member: phosphatidyl-N-methylethanolamine N-methyltransferase (EC 2.1.1.71). Genes: Ma05_g04290 (A0A804J0T0)
  a 1,2-diacyl-sn-glycero-3-phospho-N-methylethanolamine + S-adenosyl-L-methionine = a 1,2-diacyl-sn-glycero-3-phospho-N,N-dimethylethanolamine + S-adenosyl-L-homocysteine + H(+) [RHEA:32735]
  a 1,2-diacyl-sn-glycero-3-phospho-N,N-dimethylethanolamine + S-adenosyl-L-methionine = a 1,2-diacyl-sn-glycero-3-phosphocholine + S-adenosyl-L-homocysteine + H(+) [RHEA:32739]
Other members. Genes: Ma07_g15000 (A0A804JVX9)
